Phosphatidylethanolamine biosynthesis in Psychrobacter immobilis

Class: Phospholipid metabolism. Proteins placed by automatic annotation (unreviewed entries).

Sub-pathway: phosphatidylethanolamine from CDP-diacylglycerol
Step 2 of 2: phosphatidylserine decarboxylase (EC 4.1.1.65). Genes: psd (C8D84_11736, A0A2V1ZFC3)
  a 1,2-diacyl-sn-glycero-3-phospho-L-serine + H(+) = a 1,2-diacyl-sn-glycero-3-phosphoethanolamine + CO2 [RHEA:20828]
